# Selenocompound metabolism - Sorex fumeus (smoky shrew)
KEGG pathway sfum00450
Organism: Sorex fumeus (smoky shrew) (Eukaryotes > Animals > Mammals > Eulipotyphla)
The steps and any description are KEGG's general ones. This genome's genes are matched to them by orthology.
Class: Metabolism > Metabolism of other amino acids

Reactions
- L-Selenocysteine => L-Alanine + Hydrogen selenide. L-Selenocysteine + Reduced acceptor <=> Hydrogen selenide + L-Alanine + Acceptor (R03599, EC 4.4.1.16). Catalysed by selenocysteine lyase: SCLY (130017618).
- Hydrogen selenide => Selenophosphoric acid. ATP + Hydrogen selenide + H2O <=> AMP + Selenophosphoric acid + Orthophosphate (R03595, EC 2.7.9.3). Catalysed by selenide, water dikinase: SEPHS1 (130023964), 130038215, SEPHS2 (130045024).
- O-Phosphoseryl-tRNA(Sec) + Selenophosphoric acid => L-Selenocysteinyl-tRNA(Sec). O-Phosphoseryl-tRNA(Sec) + Selenophosphoric acid + H2O <=> L-Selenocysteinyl-tRNA(Sec) + 2 Orthophosphate (R08224, EC 2.9.1.2). Catalysed by O-phospho-L-seryl-tRNASec:L-selenocysteinyl-tRNA synthase: SEPSECS (130033991).
- Dimethyl selenide <=> Trimethylselenonium. S-Adenosyl-L-methionine + Dimethyl selenide <=> S-Adenosyl-L-homocysteine + Trimethylselenonium (R09370, EC 2.1.1.96). Catalysed by methyltransferase: 130027518, 130027664.
- Selenate => Adenylyl selenate. ATP + Selenate <=> Diphosphate + Adenylyl selenate (R04929, EC 2.7.7.4). Catalysed by 3'-phosphoadenosine 5'-phosphosulfate synthase: PAPSS1 (130023461), PAPSS2 (130029508).
- Se-Methyl-L-selenocysteine => Methaneselenol. Se-Methyl-L-selenocysteine + H2O <=> Pyruvate + Ammonia + Methaneselenol (R09366, EC 4.4.1.1, 4.4.1.13). Catalysed by kynurenine---oxoglutarate transaminase / cysteine-S-conjugate beta-lyase / glutamine---phenylpyruvate transaminase: KYAT1 (130017989), KYAT3 (130031693); cystathionine gamma-lyase: CTH (130020394).
- Se-Methyl-L-selenocysteine => Methylselenopyruvate. Se-Methyl-L-selenocysteine + 4-Methylthio-2-oxobutanoic acid <=> Methylselenopyruvate + L-Methionine (R09373, EC 2.6.1.-). Catalysed by kynurenine---oxoglutarate transaminase / cysteine-S-conjugate beta-lyase / glutamine---phenylpyruvate transaminase: KYAT1, KYAT3.
- L-Selenocystathionine => Selenohomocysteine. L-Selenocystathionine + H2O <=> Selenohomocysteine + Ammonia + Pyruvate (R04941, EC 4.4.1.13). Catalysed by kynurenine---oxoglutarate transaminase / cysteine-S-conjugate beta-lyase / glutamine---phenylpyruvate transaminase: KYAT1, KYAT3.
- Selenohomocysteine => L-Selenomethionine. Selenohomocysteine + 5-Methyltetrahydropteroyltri-L-glutamate <=> L-Selenomethionine + Tetrahydropteroyltri-L-glutamate (R09365, EC 2.1.1.13). Catalysed by 5-methyltetrahydrofolate--homocysteine methyltransferase: MTR (130022811).
- L-Selenomethionine => Methaneselenol. L-Selenomethionine + H2O <=> Methaneselenol + Ammonia + 2-Oxobutanoate (R04770, EC 4.4.1.1). Catalysed by cystathionine gamma-lyase: CTH.
- L-Selenomethionine => Selenomethionyl-tRNA(Met). ATP + L-Selenomethionine + tRNA(Met) <=> AMP + Diphosphate + Selenomethionyl-tRNA(Met) (R04773, EC 6.1.1.10). Catalysed by methionyl-tRNA synthetase: MARS2 (130020965), MARS1 (130026801).
- Selenite => Hydrogen selenide. Hydrogen selenide + 3 NADP+ + 3 H2O <=> Selenite + 3 NADPH + 5 H+ (R03596, EC 1.8.1.9). Catalysed by thioredoxin reductase (NADPH): TXNRD1 (130023881), TXNRD2 (130029455), TXNRD3 (130037411).
- L-Seryl-tRNA(Sec) => O-Phosphoseryl-tRNA(Sec). L-Seryl-tRNA(Sec) + ATP <=> O-Phosphoseryl-tRNA(Sec) + ADP (R08223, EC 2.7.1.164). Catalysed by O-phosphoseryl-tRNA(Sec) kinase: PSTK (130029732).
- Methylselenic acid => Methaneselenol. 2 NADPH + 2 H+ + Methylselenic acid <=> 2 NADP+ + 2 H2O + Methaneselenol (R09372, EC 1.8.1.9). Catalysed by thioredoxin reductase (NADPH): TXNRD1, TXNRD2, TXNRD3.
